AGORA2 Cetobacterium somerae ATCC BAA 47401: Plant polysaccharide degradation
Organism: Cetobacterium somerae ATCC BAA 47401
4 reactions and 4 genes.

- Water + Melibiose -> D-Galactose + D-glucose in the cytosol. a-galactosidase (melibiose) (EC 3.2.1.22), encoded by g.209858.CDS.406 or g.209858.CDS.1732 or g.209858.CDS.2518.
- Water + Stachyose <-> D-Galactose + Raffinose in the cytosol. a-galactosidase (stachyose) (EC 3.2.1.22), encoded by g.209858.CDS.2518 or g.209858.CDS.406 or g.209858.CDS.1732.
- Water + Raffinose -> D-Galactose + Sucrose in the cytosol. Raffinose galactohydrolase (EC 3.2.1.22), encoded by g.209858.CDS.406 or g.209858.CDS.1732 or g.209858.CDS.2518.
- Water + Sucrose -> D-Fructose + D-glucose in the cytosol. sucrose hydrolyzing enzyme (EC 3.2.1.26), encoded by g.209858.CDS.853.